LPS core biosynthesis in Paralysiella testudinis

Class: Bacterial outer membrane biogenesis. Proteins placed by automatic annotation (unreviewed entries).

Member: lipid IVA 3-deoxy-D-manno-octulosonic acid transferase (EC 2.4.99.12). Genes: waaA (JQU52_14370, A0A892ZFU7)
  lipid IVA (E. coli) + CMP-3-deoxy-beta-D-manno-octulosonate = alpha-Kdo-(2->6)-lipid IVA (E. coli) + CMP + H(+) [RHEA:28066]
